Organism: Pongo abelii. Proteins placed by automatic annotation (unreviewed entries).

Sub-pathway: XMP from IMP
Step 1 of 1: IMP dehydrogenase (EC 1.1.1.205). Genes: IMPDH (H2PAS6), IMPDH1 (H2PNF3), IMPDH2 (A0A663DDM2), LOC100442769 (A0A8I5YMJ2)
  IMP + NAD(+) + H2O = XMP + NADH + H(+) [RHEA:11708]

Pathway: XMP biosynthesis via de novo pathway (purine metabolism) in Pongo abelii.
